Organism: Lotus japonicus
Source: MapMan bin assignment (PLAZA 5.0)

Genes assigned to this bin (3):
- Lj1g0015053
- Lj4g0018719
- Lj6g0001258

MapMan bin: Vesicle trafficking > Golgi-ER retrograde trafficking > protein cargo receptor activities > cargo receptor (ERV-A)
Identifier: 22.2.2.1
Parent bin: Vesicle trafficking > Golgi-ER retrograde trafficking > protein cargo receptor activities
